Valine, leucine, and isoleucine metabolism in Dietzia timorensis ID05 A0528
Subsystem of EMBL GEMs Dietzia timorensis ID05 A0528, a genome-scale metabolic model of Dietzia timorensis ID05 A0528. It holds 14 reactions and 12 genes.
The model file names no subsystems; reactions are grouped by the subsystem or pathway that their identifiers have in BiGG, VMH, KEGG or MetaCyc, so a group may be only a fragment of its pathway.

- H+ + 2 Pyruvate -> (S)-2-Acetolactate + CO2 in the cytosol. Acetolactate synthase (EC 2.2.1.6), encoded by WP_067472130.1 and WP_075844942.1.
- (R)-2,3-Dihydroxy-3-methylbutanoate -> 3-Methyl-2-oxobutanoate + H2O in the cytosol. Dihydroxy-acid dehydratase (2,3-dihydroxy-3-methylbutanoate) (EC 4.2.1.9), encoded by WP_067472122.1 or WP_067475549.1 or WP_067477185.1.
- 3-Methyl-2-oxobutanoate + Acetyl-CoA + H2O -> 3-Carboxy-3-hydroxy-4-methylpentanoate + CoA + H+ in the cytosol. 2-isopropylmalate synthase (EC 2.3.3.13), encoded by WP_067473529.1.
- 2-Isopropylmaleate + H2O <-> 3-Carboxy-3-hydroxy-4-methylpentanoate in the cytosol. 2-isopropylmalate hydratase (EC 4.2.1.33), encoded by WP_067477071.1 and WP_067477098.1.
- 2-Oxoglutarate + L-Valine <-> 3-Methyl-2-oxobutanoate + L-Glutamate in the cytosol. Valine transaminase (EC 2.6.1.6), encoded by WP_067473257.1.
- 2-Oxoglutarate + L-Isoleucine <-> (S)-3-Methyl-2-oxopentanoate + L-Glutamate in the cytosol. Isoleucine transaminase (EC 2.6.1.42), encoded by WP_067473257.1.
- 2-Oxoglutarate + L-Leucine <-> 4-Methyl-2-oxopentanoate + L-Glutamate in the cytosol. Leucine transaminase (EC 2.6.1.67), encoded by WP_067473257.1.
- 3-Carboxy-2-hydroxy-4-methylpentanoate + NAD+ -> 3-Carboxy-4-methyl-2-oxopentanoate + H+ + NADH in the cytosol. 3-isopropylmalate dehydrogenase (EC 1.1.1.85), encoded by WP_067472152.1.
- 3-Carboxy-4-methyl-2-oxopentanoate + H+ -> 4-Methyl-2-oxopentanoate + CO2 in the cytosol. 2-Oxo-4-methyl-3-carboxypentanoate decarboxylation (EC 1.1.1.85), spontaneous (no gene).
- 3-Carboxy-2-hydroxy-4-methylpentanoate <-> 2-Isopropylmaleate + H2O in the cytosol. 3-isopropylmalate dehydratase (EC 4.2.1.33), encoded by WP_067477071.1 and WP_067477098.1.
- L-Threonine -> 2-Oxobutanoate + Ammonium in the cytosol. L-threonine deaminase (EC 4.3.1.19), encoded by WP_067473104.1.
- 2-Oxobutanoate + H+ + Pyruvate -> (S)-2-Aceto-2-hydroxybutanoate + CO2 in the cytosol. 2-aceto-2-hydroxybutanoate synthase (EC 2.2.1.6), no gene assigned.
- (S)-2-Aceto-2-hydroxybutanoate + H+ + NADPH <-> (R)-2,3-Dihydroxy-3-methylpentanoate + NADP+ in the cytosol. Ketol-acid reductoisomerase (2-Acetolactate) (EC 1.1.1.86), encoded by WP_067472133.1.
- (R)-2,3-Dihydroxy-3-methylpentanoate -> (S)-3-Methyl-2-oxopentanoate + H2O in the cytosol. Dihydroxy-acid dehydratase (2,3-dihydroxy-3-methylpentanoate) (EC 4.2.1.9), encoded by WP_067472122.1 or WP_067477185.1.

Genes: WP_067472130.1, WP_075844942.1, WP_067472122.1, WP_067475549.1, WP_067477185.1, WP_067473257.1, WP_067472152.1, WP_067477071.1, WP_067477098.1, WP_067473529.1, WP_067472133.1, WP_067473104.1